Ncaph2
Organism: Rattus norvegicus (translated from human by orthology)
Evidence: text mining, prediction, high-throughput screens or automatic expansion of pathway diagrams; not curated as such by hand
Identifier: A0A0G2K4H8

Text-mined or predicted regulation:
1. Mpeg1 acts on Ncaph2 [RLIMS-P; PMID 24934155]
2. Transcription factors without a cited paper, each regulates transcription of Ncaph2: Egr1, Foxp1, Tfap2c [PAZAR, DoRothEA confidence D]